CTP biosynthesis via de novo pathway in Enterococcus gallinarum

Class: Pyrimidine metabolism. Proteins placed by automatic annotation (unreviewed entries).

Sub-pathway: UDP from UMP (UMPK route)
Step 1 of 1: UMP kinase (EC 2.7.4.22). Genes: pyrH (NCTC12360_01326, A0A1V8Z0Y9)
  UMP + ATP = UDP + ADP [RHEA:24400]

Sub-pathway: CTP from UDP
Step 2 of 2: CTP synthase (glutamine hydrolyzing) (EC 6.3.4.2). Genes: pyrG (NCTC12360_02901, A0A1L8TVH8)
  UTP + L-glutamine + ATP + H2O = CTP + L-glutamate + ADP + phosphate + 2 H(+) [RHEA:26426]
  L-glutamine + H2O = L-glutamate + NH4(+) [RHEA:15889]
  UTP + NH4(+) + ATP = CTP + ADP + phosphate + 2 H(+) [RHEA:16597]
